Protein biosynthesis > ribosome biogenesis > small ribosomal subunit (SSU) > SSU processome > pre-40S ribosomal subunit nuclear assembly > UtpC module > assembly factor (UTP22)
Arabidopsis thaliana, MapMan bin assignment (PLAZA 5.0)

Identifier: 17.1.3.2.1.4.1
Parent bin: Protein biosynthesis > ribosome biogenesis > small ribosomal subunit (SSU) > SSU processome > pre-40S ribosomal subunit nuclear assembly > UtpC module

Genes assigned to this bin (1):
- AT1G63810 (nucleolar protein)
